Organism: Cohnella luojiensis. Proteins placed by automatic annotation (unreviewed entries).

Sub-pathway: D-glyceraldehyde 3-phosphate and glycerone phosphate from D-glucose
Step 2 of 4: glucose-6-phosphate isomerase (EC 5.3.1.9). Genes: pgi (E2980_08205, A0A4Y8M120)
  alpha-D-glucose 6-phosphate = beta-D-fructose 6-phosphate [RHEA:11816]
Step 3 of 4: 6-phosphofructokinase (EC 2.7.1.11). Genes: pfkA (E2980_02915, A0A4Y8M6M6)
  beta-D-fructose 6-phosphate + ATP = beta-D-fructose 1,6-bisphosphate + ADP + H(+) [RHEA:16109]

Sub-pathway: D-glyceraldehyde 3-phosphate from glycerone phosphate
Step 1 of 1: triose-phosphate isomerase (EC 5.3.1.1). Genes: tpiA (E2980_15485, A0A4Y8LT90)
  D-glyceraldehyde 3-phosphate = dihydroxyacetone phosphate [RHEA:18585]

Sub-pathway: pyruvate from D-glyceraldehyde 3-phosphate
Step 2 of 5: phosphoglycerate kinase (EC 2.7.2.3). Genes: pgk (E2980_15490, A0A4Y8LXW6)
  (2R)-3-phosphoglycerate + ATP = (2R)-3-phospho-glyceroyl phosphate + ADP [RHEA:14801]
Step 3 of 5: phosphoglycerate mutase (2,3-diphosphoglycerate-dependent) (EC 5.4.2.11); phosphoglycerate mutase (2,3-diphosphoglycerate-independent) (EC 5.4.2.12). Genes: gpmI (E2980_15480, A0A4Y8LV19)
  (2R)-2-phosphoglycerate = (2R)-3-phosphoglycerate [RHEA:15901]
Step 4 of 5: phosphopyruvate hydratase (EC 4.2.1.11). Genes: eno (E2980_15475, A0A4Y8LTL0)
  (2R)-2-phosphoglycerate = phosphoenolpyruvate + H2O [RHEA:10164]
Step 5 of 5: pyruvate kinase (EC 2.7.1.40). Genes: pyk (E2980_11860, A0A4Y8LYB6), pyk (E2980_08580, A0A4Y8LZB1)
  pyruvate + ATP = phosphoenolpyruvate + ADP + H(+) [RHEA:18157]

Pathway: glycolysis (carbohydrate degradation) in Cohnella luojiensis.
